Threonine and Lysine Metabolism in Lysinibacillus macroides DSM 54
Subsystem of EMBL GEMs Lysinibacillus macroides DSM 54, a genome-scale metabolic model of Lysinibacillus macroides DSM 54. It holds 13 reactions and 17 genes.
The model file names no subsystems; reactions are grouped by the subsystem or pathway that their identifiers have in BiGG, VMH, KEGG or MetaCyc, so a group may be only a fragment of its pathway.

reaction | equation | compartment | EC | gene rule | PMID
ASPK: Aspartate kinase | L-Aspartate + ATP <=> 4-Phospho-L-aspartate + ADP | cytosol | 2.7.2.4 | WP_053995791.1 or WP_053996394.1 | -
ASAD: Aspartate-semialdehyde dehydrogenase | L-Aspartate 4-semialdehyde + NADP+ + Phosphate <=> 4-Phospho-L-aspartate + H+ + NADPH | cytosol | 1.2.1.11 | WP_053993976.1 | -
HSDy: Homoserine dehydrogenase (NADPH) | L-Homoserine + NADP+ <=> L-Aspartate 4-semialdehyde + H+ + NADPH | cytosol | 1.1.1.3 | WP_053993294.1 | -
DHDPS: Dihydrodipicolinate synthase | L-Aspartate 4-semialdehyde + Pyruvate => 2,3-Dihydrodipicolinate + H+ + 2 H2O | cytosol | - | WP_053993226.1 or WP_053993441.1 or WP_053993977.1 | -
DHDPRy: Dihydrodipicolinate reductase (NADPH) | 2,3-Dihydrodipicolinate + H+ + NADPH => NADP+ + 2,3,4,5-Tetrahydrodipicolinate | cytosol | 1.3.1.26 | WP_053994349.1 | -
THDPS: Tetrahydrodipicolinate succinylase | H2O + Succinyl-CoA + 2,3,4,5-Tetrahydrodipicolinate => CoA + N-Succinyl-2-L-amino-6-oxoheptanedioate | cytosol | 2.3.1.117 | WP_053995109.1 | -
SDPTA: Succinyldiaminopimelate transaminase | 2-Oxoglutarate + N-Succinyl-LL-2,6-diaminoheptanedioate <=> L-Glutamate + N-Succinyl-2-L-amino-6-oxoheptanedioate | cytosol | 2.6.1.17 | WP_053994842.1 | -
HSK: Homoserine kinase | ATP + L-Homoserine => ADP + H+ + O-Phospho-L-homoserine | cytosol | 2.7.1.39 | WP_053996923.1 | -
THRS: Threonine synthase | H2O + O-Phospho-L-homoserine => Phosphate + L-Threonine | cytosol | 4.2.3.1 | WP_053996924.1 | -
SDPDS: Succinyl-diaminopimelate desuccinylase | H2O + N-Succinyl-LL-2,6-diaminoheptanedioate => LL-2,6-Diaminoheptanedioate + Succinate | cytosol | 3.5.1.18 | WP_053995846.1 or WP_053996609.1 or WP_053996662.1 | -
DAPE: Diaminopimelate epimerase | LL-2,6-Diaminoheptanedioate <=> Meso-2,6-Diaminoheptanedioate | cytosol | 5.1.1.7 | - | -
DAPDC: Diaminopimelate decarboxylase | Meso-2,6-Diaminoheptanedioate + H+ => CO2 + L-Lysine | cytosol | 4.1.1.20 | WP_053994121.1 | -
LYSDC: Lysine decarboxylase | H+ + L-Lysine => 1,5-Diaminopentane + CO2 | cytosol | 4.1.1.18 | WP_053997062.1 | -